MapMan bin: Vesicle trafficking > post-Golgi trafficking > vacuolar protein sorting > regulatory factor (COV1)
Species: Medicago truncatula
Database: MapMan bin assignment (PLAZA 5.0)
Identifier: 22.3.3.3
Parent bin: Vesicle trafficking > post-Golgi trafficking > vacuolar protein sorting

Genes assigned to this bin (4):
- Medtr1g022150
- Medtr3g095210
- Medtr8g103400
- Medtr8g103420
